GTP Degradation and Molybdenum Cofactor Biosynthesis (SMP0464947)

Organism: Escherichia coli O157:H7 str. TW14359
Category: Metabolite Pathway / Metabolic
Propagated by homology from SMP0001902

Summary
GTP, produced in the nucleotide de novo biosyntheis pathway, interacts with a water molecule through a GTP cyclohydrolase resulting in a formate, hydrogen ion and a 7,8-dihydroneopterin 3'-triphosphate. The latter compound interacts with a water molecule through a dihydroneopterin triphosphate pyrophosphohydrolase resulting in the release of a pyrophosphate, a hydrogen ion and a 7,8-dihydroneopterin 3'-phosphate. The latter compound interacts with water spontaneously resulting in the release of a phosphate and a 7,8 dihydroneopterin. The latter compound interacts with a dihydroneopterin aldolase resulting in the release of a glycolaldehyde and a 6-hydroxymethyl-7,8-dihydropterin. This compound then is then diphosphorylated by reacting with a ATP driven 6-hydroxymethyl-7,8-dihydropterin pyrophosphokinase resulting in the release of a hydrogen ion, an AMP and 6-hydroxymethyl-7,8-dihydropterin diphosphate. GTP interacts with a cyclic pyranopterin monophosphate synthase resulting in the release of a diphosphate and a cyclic pyranopterin phosphate. The latter compound interacts with a thiocarboxylated small subunit of molybdopterin synthase (a protein) and a water molecule through a molybdopterin synthase resulting in the release of 4 hydrogen ions, 2 small subunits of molybdopterin synthase and a molybdopterin. The molybdopterin interacts with an ATP and a hydrogen ion through a molybdopterin adenylyltransferase resulting in the release of a diphosphate and a molybdopterin adenine dinucleotide. The latter compound is then metabolized by a hydrogen ion and a molybdate through a molybdopterin molybdenumtransferase resulting in the release of an AMP, a water molecule and a molybdopterin cofactor. The molybdopterin cofactor can procede to the guanylyl molybdenum cofactor biosynthesis pathway or it can be metabolized into a cytidylyl molybdenum cofactor by interacting with a CTP and a hydrogen ion through a molybdenym cofactor cytidylyltransferase resulting in the release of a pyrophosphate and a cytidyllyl molybdenum cofactor

Reactions among these elements
1. 7,8-Dihydroneopterin => Glycolaldehyde + 6-hydroxymethyl-7,8-dihydropterin; catalyst: dihydroneopterin aldolase
2. Molybdopterin + Adenosine triphosphate + Hydrogen Ion => Pyrophosphate + Adenylyl-molybdopterin; catalyst: molybdopterin adenylyltransferase
3. Adenylyl-molybdopterin + Hydrogen Ion + Molybdate => Adenosine monophosphate + Water + molybdenum cofactor; catalyst: molybdopterin molybdenumtransferase

Proteins
GTP cyclohydrolase 1; Dihydroneopterin triphosphate pyrophosphatase; Dihydroneopterin aldolase; 2-amino-4-hydroxy-6-hydroxymethyldihydropteridine pyrophosphokinase; Molybdenum cofactor biosynthesis protein A; Molybdopterin synthase sulfur carrier subunit; Molybdopterin synthase catalytic subunit; Molybdopterin adenylyltransferase; Molybdopterin molybdenumtransferase; Uncharacterized protein ygfJ

Genes in the diagram
folE, nudB, folB, folK, moaA, moaD, moaE, mog, moeA, ygfJ

Compounds and other labels in the diagram
(2-amino-4-hydroxy-7,8-dihydropteridin-6-yl)methyl diphosphate; 6-hydroxymethyl-7,8-dihydropterin; 7,8-Dihydroneopterin; 7,8-dihydroneopterin 3'-phosphate; 7,8-dihydroneopterin 3'-triphosphate; Adenosine monophosphate; Adenosine triphosphate; Adenylyl-molybdopterin; Cyclic pyranopterin monophosphate; Cytidine triphosphate; Cytidylyl molybdenum cofactor; Formic acid; Glycolaldehyde; Guanosine triphosphate; Hydrogen Ion; Magnesium; Molybdate; molybdenum cofactor; Molybdopterin; Phosphate; Pyrophosphate; thiocarboxylated small subunit of molybdopterin synthase; Water

References
PMID 1665332, PMID 8304099, PMID 9278503, PMID 1657895, PMID 1885548, PMID 9097040, PMID 8389741, PMID 16738553, PMID 1325970, PMID 8202364, PMID 8361352, PMID 8905232, PMID 8400364, PMID 1630901, PMID 3045084